Gut microbiome atlas model msp_0382: Histidine metabolism
Organism: unclassified Lachnospiraceae (metagenomic species pangenome msp_0382)
9 reactions.
The model file names no subsystems; reactions are grouped by the subsystem or pathway that their identifiers have in BiGG, VMH, KEGG or MetaCyc, so a group may be only a fragment of its pathway.

1. 1-(5-Phospho-D-ribosyl)-ATP:pyrophosphate phosphoribosyl-transferase, EC 2.4.2.17
   ATP + PRPP → PPi + Phosphoribosyl-ATP  (cytosol)

2. Phosphoribosyl-ATP pyrophosphohydrolase, EC 3.6.1.31
   H2O + Phosphoribosyl-ATP → PPi + Phosphoribosyl-AMP  (cytosol)

3. 1-(5-phospho-D-ribosyl)-AMP 1,6-hydrolase, EC 3.5.4.19
   H2O + Phosphoribosyl-AMP ⇌ phosphoribosylformiminoaicar-phosphate  (cytosol)

4. N-(5'-Phospho-D-ribosylformimino)-5-amino-1-, EC 5.3.1.16
   phosphoribosylformiminoaicar-phosphate ⇌ phosphoribulosylformimino-AICAR-phosphate  (cytosol)

5. Imidazole-glycerol-3-phosphate synthase, EC 2.4.2.-, 4.1.3.-, 4.3.2.10
   L-Glutamine + phosphoribulosylformimino-AICAR-phosphate → L-Glutamate + H+ + D-erythro-imidazol-glycerol-phosphate + AICAR  (cytosol)

6. 5-Amino-2-oxopentanoate:2-oxoglutarate aminotransferase, EC 2.6.1.9
   2-Oxoglutarate + L-histidinol-phosphate ⇌ L-Glutamate + imidazole acetol-phosphate  (cytosol)

7. D-erythro-1-(Imidazol-4-yl)glycerol 3-phosphate hydro-lyase, EC 4.2.1.19
   D-erythro-imidazol-glycerol-phosphate → H2O + imidazole acetol-phosphate  (cytosol)

8. L-Histidinol-phosphate phosphohydrolase, EC 3.1.3.15
   H2O + L-histidinol-phosphate → Phosphate + H+ + L-Histidinol  (cytosol)

9. Imidazole acetaldehyde:NAD+ oxidoreductase, EC 1.2.1.3
   H2O + NAD + Imidazole acetaldehyde → NADH + 2 H+ + 4-Imidazoleacetate  (cytosol)